AGORA2 Corynebacterium jeikeium Cj30184 10: Glutamate metabolism
Organism: Corynebacterium jeikeium Cj30184 10
6 reactions and 7 genes.

- D-Glutamate ⇌ L-glutamate in the cytosol. glutamate racemase (EC 5.1.1.3), encoded by JQ45_RS06725.
- ATP + L-glutamate + Ammonium → ADP + L-glutamine + proton + hydrogenphosphate in the cytosol. Glutamine Synthetase (EC 6.3.1.2), encoded by JQ45_RS05930 or JQ45_RS05805.
- 2 L-glutamate + Nicotinamide adenine dinucleotide phosphate ⇌ 2-Oxoglutarate + L-glutamine + proton + Nicotinamide adenine dinucleotide phosphate - reduced in the cytosol. L-Glutamate:NADP+ oxidoreductase (transaminating) (EC 1.4.1.13), encoded by JQ45_RS09570 and JQ45_RS09565.
- L-glutamate + Water + Nicotinamide adenine dinucleotide phosphate ⇌ 2-Oxoglutarate + proton + Nicotinamide adenine dinucleotide phosphate - reduced + Ammonium in the cytosol. glutamate dehydrogenase (NADP) (EC 1.4.1.4), encoded by JQ45_RS02755.
- 1-Pyrroline-5-carboxylate + 2 Water + Nicotinamide adenine dinucleotide → L-glutamate + proton + Nicotinamide adenine dinucleotide - reduced in the cytosol. 1-pyrroline-5-carboxylate dehydrogenase (EC 1.5.1.12), encoded by JQ45_RS07380.
- L-Glutamate 5-semialdehyde + Water + Nicotinamide adenine dinucleotide → L-glutamate + 2 proton + Nicotinamide adenine dinucleotide - reduced in the cytosol. 1-pyrroline-5-carboxylate dehydrogenase (EC 1.5.1.12), encoded by JQ45_RS07380.